A KEGG organism pathway
Organism: Listeria swaminathanii UTK S2-0008
The steps and any description are KEGG's general ones. This genome's genes are matched to them by orthology.
Only part of this genome's gene assignments is listed here.

[Reactions]
- Fumarate <=> (S)-Malate. (S)-Malate <=> Fumarate + H2O (R01082, EC 4.2.1.2). Catalysed by fumarate hydratase, class II: fumC (QJV29_011180).
- Pyruvate => Oxaloacetate. ATP + Pyruvate + HCO3- <=> ADP + Orthophosphate + Oxaloacetate (R00344, EC 6.4.1.1). Catalysed by pyruvate carboxylase: QJV29_005225.

Name of this pathway: Carbon fixation pathways in prokaryotes - Listeria swaminathanii UTK S2-0008
KEGG pathway liwa00720
Class: Metabolism > Energy metabolism
